Fatty acid biosynthesis in Rhodovulum kholense

Class: Lipid metabolism. Proteins placed by automatic annotation (unreviewed entries).

Member: enoyl-[acyl-carrier-protein] reductase (NADH) (EC 1.3.1.9). Genes: C8N38_12526 (A0A8E2VGR7), C8N38_105108 (A0A8E2VKQ1), C8N38_10243 (A0A8E2VLM0)
  a 2,3-saturated acyl-[ACP] + NAD(+) = a (2E)-enoyl-[ACP] + NADH + H(+) [RHEA:10240]
Member: beta-ketoacyl-[acyl-carrier-protein] synthase III (EC 2.3.1.180). Genes: fabH (C8N38_11017, A0A8E2VK91)
  malonyl-[ACP] + acetyl-CoA + H(+) = 3-oxobutanoyl-[ACP] + CO2 + CoA [RHEA:12080]
Member: 3-hydroxyacyl-[acyl-carrier-protein] dehydratase (EC 4.2.1.59). Genes: C8N38_10241 (A0A8E2VLJ6)
  a (3R)-hydroxyacyl-[ACP] = a (2E)-enoyl-[ACP] + H2O [RHEA:13097]
Member: 3-oxoacyl-[acyl-carrier-protein] reductase (EC 1.1.1.100). Genes: C8N38_110166 (A0A8E2VIA4)
  a (3R)-hydroxyacyl-[ACP] + NADP(+) = a 3-oxoacyl-[ACP] + NADPH + H(+) [RHEA:17397]
Member: beta-ketoacyl-[acyl-carrier-protein] synthase I (EC 2.3.1.41); beta-ketoacyl-[acyl-carrier-protein] synthase II (EC 2.3.1.179). Genes: C8N38_110162 (A0A8E2VJM2)
  a fatty acyl-[ACP] + malonyl-[ACP] + H(+) = a 3-oxoacyl-[ACP] + holo-[ACP] + CO2 [RHEA:22836]
  (9Z)-hexadecenoyl-[ACP] + malonyl-[ACP] + H(+) = 3-oxo-(11Z)-octadecenoyl-[ACP] + holo-[ACP] + CO2 [RHEA:55040]
Other members. Genes: acpP (C8N38_110165, A0A8E2VIB0), C8N38_105239 (A0A8E3AS01)
